Organism: Shinella fusca. Proteins placed by automatic annotation (unreviewed entries).

Sub-pathway: protoheme from protoporphyrin-IX
Step 1 of 1: protoporphyrin ferrochelatase (EC 4.98.1.1); coproporphyrin ferrochelatase (EC 4.99.1.9). Genes: hemH (HNQ66_002186, A0A7W7YUV1)
  heme b + 2 H(+) = protoporphyrin IX + Fe(2+) [RHEA:22584]
  Fe-coproporphyrin III + 2 H(+) = coproporphyrin III + Fe(2+) [RHEA:49572]

Pathway: protoheme biosynthesis (porphyrin-containing compound metabolism) in Shinella fusca.
